SLC6A13: predicted functional interactions
Reactome functional interaction network. Organism: Homo sapiens.

SLC6A13 has a predicted functional interaction (classifier score) with SLC6A11 (0.93), SLC6A12 (0.93), SLC6A5 (0.91).